# Polyketide sugar unit biosynthesis - Bacillus cytotoxicus
KEGG pathway bcy00523
Organism: Bacillus cytotoxicus (Prokaryotes > Bacteria > Bacilli > Bacillus)
Derived from the reference map by orthology, which does not show that the pathway is active here.
Class: Metabolism > Metabolism of terpenoids and polyketides

[dTDP-L-Rha biosynthesis, Glc-1P => dTDP-L-Rha (module M00793, complete in this genome)]
(1) D-Glucose 1-phosphate => dTDP-glucose. dTTP + D-Glucose 1-phosphate <=> Diphosphate + dTDP-glucose (R02328, EC 2.7.7.24). Catalysed by glucose-1-phosphate thymidylyltransferase: Bcer98_0937.
(2) dTDP-glucose => dTDP-4-oxo-6-deoxy-D-glucose. dTDP-glucose <=> dTDP-4-oxo-6-deoxy-D-glucose + H2O (R06513, EC 4.2.1.46). Catalysed by dTDP-glucose 4,6-dehydratase: Bcer98_0939.
(3) dTDP-4-oxo-6-deoxy-D-glucose <=> dTDP-4-dehydro-beta-L-rhamnose (R06514, EC 5.1.3.13). Catalysed by dTDP-4-dehydrorhamnose 3,5-epimerase: Bcer98_0938.
(4) dTDP-4-dehydro-beta-L-rhamnose => dTDP-L-rhamnose. dTDP-L-rhamnose + NADP+ <=> dTDP-4-dehydro-beta-L-rhamnose + NADPH + H+ (R02777, EC 1.1.1.133). Catalysed by dTDP-4-dehydrorhamnose reductase: Bcer98_0940.

[Modules complete in this genome]
- dTDP-L-Rha biosynthesis, Glc-1P => dTDP-L-Rha (M00793)
